LPS lipid A biosynthesis in Acetobacter nitrogenifigens DSM 23921 = NBRC 105050

Class: Bacterial outer membrane biogenesis. Proteins placed by automatic annotation (unreviewed entries).

Member: glucosamine-1-phosphate N-acetyltransferase (EC 2.3.1.157); UDP-N-acetylglucosamine diphosphorylase (EC 2.7.7.23). Genes: glmU (ANI02nite_01420, A0A511X5M7)
  alpha-D-glucosamine 1-phosphate + acetyl-CoA = N-acetyl-alpha-D-glucosamine 1-phosphate + CoA + H(+) [RHEA:13725]
  N-acetyl-alpha-D-glucosamine 1-phosphate + UTP + H(+) = UDP-N-acetyl-alpha-D-glucosamine + diphosphate [RHEA:13509]
Member: UDP-3-O-(3-hydroxymyristoyl)glucosamine N-acyltransferase (EC 2.3.1.191). Genes: lpxD (ANI02nite_06310, A0A511X714)
  a UDP-3-O-[(3R)-3-hydroxyacyl]-alpha-D-glucosamine + a (3R)-hydroxyacyl-[ACP] = a UDP-2-N,3-O-bis[(3R)-3-hydroxyacyl]-alpha-D-glucosamine + holo-[ACP] + H(+) [RHEA:53836]
Member: lipid-A-disaccharide synthase (EC 2.4.1.182). Genes: lpxB (ANI02nite_25320, A0A511XCF2)
  a lipid X + a UDP-2-N,3-O-bis[(3R)-3-hydroxyacyl]-alpha-D-glucosamine = a lipid A disaccharide + UDP + H(+) [RHEA:67828]
